MapMan bin: Vesicle trafficking > endocytic trafficking > ESCRT-mediated sorting
Species: Vanilla planifolia
Database: MapMan bin assignment (PLAZA 5.0)
Identifier: 22.4.1
Parent bin: Vesicle trafficking > endocytic trafficking
Child terms with annotated genes: Vesicle trafficking > endocytic trafficking > ESCRT-mediated sorting > ESCRT-I complex (9); Vesicle trafficking > endocytic trafficking > ESCRT-mediated sorting > ESCRT-II complex (3); Vesicle trafficking > endocytic trafficking > ESCRT-mediated sorting > ESCRT-III complex (21); Vesicle trafficking > endocytic trafficking > ESCRT-mediated sorting > VPS4-VTA1 ESCRT-disassembly complex (2); Vesicle trafficking > endocytic trafficking > ESCRT-mediated sorting > ESCRT-regulatory factor (ISTL) (11)

Vesicle trafficking > endocytic trafficking > ESCRT-mediated sorting > ESCRT-I complex (9):
HPP92_001809, HPP92_007402, HPP92_020787, HPP92_020831, HPP92_022283, HPP92_022615, HPP92_022617, HPP92_025876, HPP92_028380

Vesicle trafficking > endocytic trafficking > ESCRT-mediated sorting > ESCRT-II complex (3):
HPP92_001822, HPP92_019772, HPP92_023365

Vesicle trafficking > endocytic trafficking > ESCRT-mediated sorting > ESCRT-III complex (21):
- HPP92_000956
- HPP92_002464
- HPP92_002479
- HPP92_002530
- HPP92_003022
- HPP92_008502
- HPP92_010635
- HPP92_012587
- HPP92_012942
- HPP92_012943
- HPP92_016002
- HPP92_016070
- HPP92_017989
- HPP92_018416
- HPP92_018678
- HPP92_018694
- HPP92_019073
- HPP92_020108
- HPP92_022156
- HPP92_026701
- HPP92_027533

Vesicle trafficking > endocytic trafficking > ESCRT-mediated sorting > VPS4-VTA1 ESCRT-disassembly complex (2):
HPP92_002965, HPP92_015778

Vesicle trafficking > endocytic trafficking > ESCRT-mediated sorting > ESCRT-regulatory factor (ISTL) (11):
HPP92_003777, HPP92_004673, HPP92_010903, HPP92_011091, HPP92_012952, HPP92_013213, HPP92_013264, HPP92_013268, HPP92_017326, HPP92_024871, HPP92_028164
